formate assimilation into 5,10-methylenetetrahydrofolate in Saccharina japonica
Subsystem of sjapgem S.japonica carotenoid curated, a genome-scale metabolic model of Saccharina japonica. It holds 3 reactions and 7 genes.

- a tetrahydrofolate + ATP + formate ⇌ ADP + phosphate + an N10-formyl-tetrahydrofolate in the cytosol. formate:tetrahydropteroylpolyglutamate ligase, encoded by (SJ07523) or (SJ12991).
- a 5,10-methenyltetrahydrofolate + H2O ⇌ an N10-formyl-tetrahydrofolate + H+ in the cytosol. methenyltetrahydrofolate cyclohydrolase, encoded by (SJ11954) or (SJ17385) or (SJ10799) or (SJ12991).
- a 5,10-methylene-tetrahydrofolate + NADP+ ⇌ a 5,10-methenyltetrahydrofolate + NADPH in the cytosol. methylenetetrahydrofolate dehydrogenase (NADP+), encoded by (SJ11954) or (SJ02922) or (SJ17385) or (SJ02262) or (SJ12991) or (SJ10799).